L-histidine biosynthesis in Symbiobacterium thermophilum IAM 14863

Class: Amino-acid biosynthesis. Proteins placed by automatic annotation (unreviewed entries).

Sub-pathway: L-histidine from 5-phospho-alpha-D-ribose 1-diphosphate
Step 3 of 9: phosphoribosyl-AMP cyclohydrolase (EC 3.5.4.19); phosphoribosyl-ATP diphosphatase (EC 3.6.1.31). Genes: hisI (STH2832, Q67KI1)
  1-(5-phospho-beta-D-ribosyl)-5'-AMP + H2O = 1-(5-phospho-beta-D-ribosyl)-5-[(5-phospho-beta-D-ribosylamino)methylideneamino]imidazole-4-carboxamide [RHEA:20049]
  1-(5-phospho-beta-D-ribosyl)-ATP + H2O = 1-(5-phospho-beta-D-ribosyl)-5'-AMP + diphosphate + H(+) [RHEA:22828]
Step 8 of 9: histidinol-phosphatase (EC 3.1.3.15). Genes: STH2574 (Q67L87)
  L-histidinol phosphate + H2O = L-histidinol + phosphate [RHEA:14465]
